Organism: Rivibacter subsaxonicus. Proteins placed by automatic annotation (unreviewed entries).

Sub-pathway: CMP-3-deoxy-D-manno-octulosonate from 3-deoxy-D-manno-octulosonate and CTP
Step 1 of 1: 3-deoxy-manno-octulosonate cytidylyltransferase (EC 2.7.7.38). Genes: kdsB (EV670_2363, A0A4Q7VNM4)
  3-deoxy-alpha-D-manno-oct-2-ulosonate + CTP = CMP-3-deoxy-beta-D-manno-octulosonate + diphosphate [RHEA:23448]

Pathway: CMP-3-deoxy-D-manno-octulosonate biosynthesis (nucleotide-sugar biosynthesis) in Rivibacter subsaxonicus.
